# Multi-process regulation > calcium-dependent signalling > SnRK2-interacting calcium sensor activities > SCS-clade calcium sensor

Organism: Aegilops tauschii
Source: MapMan bin assignment (PLAZA 5.0)

Genes assigned to this bin (2):
- AET2Gv20927400
- AET4Gv20564700

Identifier: 27.7.3.1
Parent bin: Multi-process regulation > calcium-dependent signalling > SnRK2-interacting calcium sensor activities
